Transport reactions in Bos taurus (part 2 of 20)
Subsystem of 9913 (GEMsforTrophicLevels), a genome-scale metabolic model of Bos taurus. It holds 4164 reactions and 645 genes.

reaction | equation | compartment | EC | gene rule | PMID
r2514: Utilized Transport | L-carnitine [endoplasmic reticulum] + palmitolate [cytosol] ⇌ L-carnitine [cytosol] + palmitolate [endoplasmic reticulum] | several | - | - | 17466261
r2513: Utilized Transport | L-carnitine [cytosol] + linolenate [endoplasmic reticulum] → L-carnitine [endoplasmic reticulum] + linolenate [cytosol] | several | - | - | 17466261
HMR_0351 | ATP [cytosol] + H2O [cytosol] + linolenate [cytosol] → ADP [cytosol] + H+ [cytosol] + linolenate [extracellular] + Pi [cytosol] | several | - | ABCA1 | 16858612
HMR_0348 | linolenate [extracellular] → linolenate [cytosol] | several | - | SLC27A6 or FABP6 or LOC518526 or SLC27A4 or SLC27A1 or FABP3 or FABP2 or CD36 or FABP1 or SLC27A3 or FABP7 or FABP4 or FABP9 or LOC132345588 or FABP5 or ENSBTAG00000047646 or FABP12 | 12883891, 12856180, 11023036, 1554704, 18021224, 4553030, 793184, 8725559, 8781017, 12739169
r2515: Utilized Transport | dihomo-gamma-linolenate [endoplasmic reticulum] + L-carnitine [cytosol] → dihomo-gamma-linolenate [cytosol] + L-carnitine [endoplasmic reticulum] | several | - | - | 17466261
HMR_0407 | ATP [cytosol] + dihomo-gamma-linolenate [cytosol] + H2O [cytosol] → ADP [cytosol] + dihomo-gamma-linolenate [extracellular] + H+ [cytosol] + Pi [cytosol] | several | - | ABCA1 | 16858612
HMR_0404 | dihomo-gamma-linolenate [extracellular] → dihomo-gamma-linolenate [cytosol] | several | - | SLC27A6 or FABP6 or LOC518526 or SLC27A4 or SLC27A1 or FABP3 or FABP2 or CD36 or FABP1 or SLC27A3 or FABP7 or FABP4 or FABP9 or LOC132345588 or FABP5 or ENSBTAG00000047646 or FABP12 | 12856180, 12883891, 11023036, 1554704, 18021224, 4553030, 793184, 8725559, 8781017, 12739169
OCDEAFABP1tc: Transport of Octadecenoyl Coeznyme A into the Enterocytes | 2 oleate [cytosol] ⇌ 2 oleate [endoplasmic reticulum] | several | - | FABP1 | 9555061, 9054409, 9082452
HMR_0225 | palmitolate [extracellular] → palmitolate [cytosol] | several | - | SLC27A6 or FABP6 or LOC518526 or SLC27A4 or SLC27A1 or FABP3 or FABP2 or CD36 or FABP1 or SLC27A3 or FABP7 or FABP4 or FABP9 or LOC132345588 or FABP5 or ENSBTAG00000047646 or FABP12 | 12856180, 12883891, 11023036, 1554704, 18021224, 4553030, 793184, 8725559, 8781017, 12739169
HMR_0231 | ATP [cytosol] + H2O [cytosol] + palmitolate [cytosol] → ADP [cytosol] + H+ [cytosol] + palmitolate [extracellular] + Pi [cytosol] | several | - | ABCA1 | 16858612
HDCAter: Palmitate Er Export | palmitate [endoplasmic reticulum] → palmitate [cytosol] | several | - | - | -
HMR_0224 | ATP [cytosol] + H2O [cytosol] + palmitate [cytosol] → ADP [cytosol] + H+ [cytosol] + palmitate [extracellular] + Pi [cytosol] | several | - | ABCA1 | 16858612
HMR_0216 | palmitate [extracellular] → palmitate [cytosol] | several | - | SLC27A6 or FABP6 or LOC518526 or SLC27A4 or SLC27A1 or FABP3 or FABP2 or CD36 or FABP1 or SLC27A3 or FABP7 or FABP4 or FABP9 or LOC132345588 or FABP5 or ENSBTAG00000047646 or FABP12 | 12883891, 12856180, 11023036, 1554704, 18021224, 4553030, 793184, 8725559, 8781017, 12739169
r2498: ATP-Binding Cassette (ABC) Tcdb:3.A.1.203.3 | ATP [cytosol] + H2O [cytosol] + palmitate [cytosol] → ADP [cytosol] + H+ [cytosol] + palmitate [peroxisome] + Pi [cytosol] | several | - | ABCD1 | 18619829
HMR_9678 | palmitate [peroxisome] → palmitate [cytosol] | several | - | - | -
HMR_8939 | Na+ [extracellular] + palmitate [extracellular] → Na+ [cytosol] + palmitate [cytosol] | several | 6.2.1.- | SLC27A6 or SLC27A4 or SLC27A1 or SLC27A3 | -
PALFATPtc: Transport of Hexadecanoate | ATP [cytosol] + CoA [cytosol] + palmitate [extracellular] → AMP [cytosol] + palmitoyl-CoA [cytosol] + PPi [cytosol] | several | 6.2.1.3 | SLC27A4 | 10518211, 20086080, 12856180
HMR_3011 | ATP [cytosol] + H2O [cytosol] + palmitoyl-CoA [cytosol] → ADP [cytosol] + H+ [cytosol] + palmitoyl-CoA [peroxisome] + Pi [cytosol] | several | - | SRPK3 or IDH3G or DUSP9 or SLC6A8 or PLXNB3 or L1CAM or PNCK or BCAP31 or ABCD1 or SSR4 or PDZD4 | 18619829
PMTCOAtx: Fatty Acid Intracellular Transport | palmitoyl-CoA [cytosol] ⇌ palmitoyl-CoA [peroxisome] | several | - | - | -
PMTCOAFABP1tc: Transport of Palmitoyl Coenzyme A | 2 palmitoyl-CoA [cytosol] ⇌ 2 palmitoyl-CoA [endoplasmic reticulum] | several | - | FABP1 | 9555061, 9054409, 9082452
r2497: ATP-Binding Cassette (ABC) Tcdb:3.A.1.203.3 | arachidonate [cytosol] + ATP [cytosol] + H2O [cytosol] → ADP [cytosol] + arachidonate [peroxisome] + H+ [cytosol] + Pi [cytosol] | several | - | ABCD1 | 18619829
HMR_6214 | GSH [cytosol] + HCO3- [cytosol] + noradrenaline [extracellular] ⇌ GSH [extracellular] + HCO3- [extracellular] + noradrenaline [cytosol] | several | - | SLCO1A2 and SLCO1B2 | 14579113
HMR_6215 | GSH [cytosol] + HCO3- [cytosol] + serotonin [extracellular] ⇌ GSH [extracellular] + HCO3- [extracellular] + serotonin [cytosol] | several | - | SLCO1A2 and SLCO1B2 | 14579113
HMR_6219 | GSH [cytosol] + HCO3- [cytosol] + LTD4 [extracellular] ⇌ GSH [extracellular] + HCO3- [extracellular] + LTD4 [cytosol] | several | - | SLCO2A1 | 11076394, 11076396, 14579113
HMR_6220 | 20-hydroxy-arachidonate [cytosol] + GSH [extracellular] + HCO3- [extracellular] ⇌ 20-hydroxy-arachidonate [extracellular] + GSH [cytosol] + HCO3- [cytosol] | several | - | SLCO2A1 | 11076394, 11076396, 14579113
HMR_6142 | 20-hydroxy-arachidonate [cytosol] + glutathionyl-leukotriene C4 [extracellular] + HCO3- [extracellular] ⇌ 20-hydroxy-arachidonate [extracellular] + glutathionyl-leukotriene C4 [cytosol] + HCO3- [cytosol] | several | - | SLCO1B2 | 14579113, 11076396
HMR_6143 | 20-hydroxy-arachidonate [cytosol] + HCO3- [extracellular] + S-glutathionyl-2-4-dinitrobenzene [extracellular] ⇌ 20-hydroxy-arachidonate [extracellular] + HCO3- [cytosol] + S-glutathionyl-2-4-dinitrobenzene [cytosol] | several | - | SLCO1B2 | 14579113, 11076396
HMR_6144 | 20-hydroxy-arachidonate [cytosol] + HCO3- [extracellular] + S-glutathionyl-ethacrynic acid [extracellular] ⇌ 20-hydroxy-arachidonate [extracellular] + HCO3- [cytosol] + S-glutathionyl-ethacrynic acid [cytosol] | several | - | SLCO1B2 | 14579113, 11076396
HMR_6252 | 20-hydroxy-arachidonate [cytosol] ⇌ 20-hydroxy-arachidonate [extracellular] | several | - | - | 12883891, 12856180, 11023036, 1554704, 18021224, 4553030, 793184, 8725559, 8781017, 12739169
HMR_1878 | HCO3- [cytosol] + taurocholate [extracellular] → HCO3- [extracellular] + taurocholate [cytosol] | several | - | SLCO1A2 or SLCO4A1 or SLCO1B2 | -
HMR_6112 | HCO3- [cytosol] + S-glutathionyl-2-4-dinitrobenzene [cytosol] + thyroxine [extracellular] ⇌ HCO3- [extracellular] + S-glutathionyl-2-4-dinitrobenzene [extracellular] + thyroxine [cytosol] | several | - | SLCO1A2 and SLCO1B2 | 14579113, 11076396
HMR_6113 | HCO3- [cytosol] + S-glutathionyl-ethacrynic acid [cytosol] + thyroxine [extracellular] ⇌ HCO3- [extracellular] + S-glutathionyl-ethacrynic acid [extracellular] + thyroxine [cytosol] | several | - | SLCO1A2 and SLCO1B2 | 14579113, 11076396
HMR_6115 | HCO3- [cytosol] + S-glutathionyl-2-4-dinitrobenzene [cytosol] + triiodothyronine [extracellular] ⇌ HCO3- [extracellular] + S-glutathionyl-2-4-dinitrobenzene [extracellular] + triiodothyronine [cytosol] | several | - | SLCO1A2 and SLCO1B2 | 14579113, 11076396
HMR_6116 | HCO3- [cytosol] + S-glutathionyl-ethacrynic acid [cytosol] + triiodothyronine [extracellular] ⇌ HCO3- [extracellular] + S-glutathionyl-ethacrynic acid [extracellular] + triiodothyronine [cytosol] | several | - | SLCO1A2 and SLCO1B2 | 14579113, 11076396
HMR_6118 | HCO3- [cytosol] + reverse triiodthyronine [extracellular] + S-glutathionyl-2-4-dinitrobenzene [cytosol] ⇌ HCO3- [extracellular] + reverse triiodthyronine [cytosol] + S-glutathionyl-2-4-dinitrobenzene [extracellular] | several | - | SLCO1A2 and SLCO1B2 | 14579113, 11076396
HMR_6119 | HCO3- [cytosol] + reverse triiodthyronine [extracellular] + S-glutathionyl-ethacrynic acid [cytosol] ⇌ HCO3- [extracellular] + reverse triiodthyronine [cytosol] + S-glutathionyl-ethacrynic acid [extracellular] | several | - | SLCO1A2 and SLCO1B2 | 14579113, 11076396
HMR_6121 | HCO3- [cytosol] + prostaglandin E2 [extracellular] + S-glutathionyl-2-4-dinitrobenzene [cytosol] ⇌ HCO3- [extracellular] + prostaglandin E2 [cytosol] + S-glutathionyl-2-4-dinitrobenzene [extracellular] | several | - | SLCO1A2 and SLCO1B2 | 14579113, 11076396
HMR_6122 | HCO3- [cytosol] + prostaglandin E2 [extracellular] + S-glutathionyl-ethacrynic acid [cytosol] ⇌ HCO3- [extracellular] + prostaglandin E2 [cytosol] + S-glutathionyl-ethacrynic acid [extracellular] | several | - | SLCO1A2 and SLCO1B2 | 14579113, 11076396
HMR_6126 | glutathionyl-leukotriene C4 [cytosol] + HCO3- [cytosol] + leukotriene C4 [extracellular] ⇌ glutathionyl-leukotriene C4 [extracellular] + HCO3- [extracellular] + leukotriene C4 [cytosol] | several | - | SLCO1B2 | 14579113, 11076396
HMR_6130 | estrone 3-sulfate [extracellular] + glutathionyl-leukotriene C4 [cytosol] + HCO3- [cytosol] ⇌ estrone 3-sulfate [cytosol] + glutathionyl-leukotriene C4 [extracellular] + HCO3- [extracellular] | several | - | SLCO1B2 | 14579113, 11076396
HMR_6131 | estrone 3-sulfate [extracellular] + HCO3- [cytosol] + S-glutathionyl-2-4-dinitrobenzene [cytosol] ⇌ estrone 3-sulfate [cytosol] + HCO3- [extracellular] + S-glutathionyl-2-4-dinitrobenzene [extracellular] | several | - | SLCO1B2 | 14579113, 11076396
HMR_6132 | estrone 3-sulfate [extracellular] + HCO3- [cytosol] + S-glutathionyl-ethacrynic acid [cytosol] ⇌ estrone 3-sulfate [cytosol] + HCO3- [extracellular] + S-glutathionyl-ethacrynic acid [extracellular] | several | - | SLCO1B2 | 14579113, 11076396
HMR_7944: HMR 7944 | estrone 3-sulfate [cytosol] ⇌ estrone 3-sulfate [endoplasmic reticulum] | several | - | - | -
ESTROSABCCte: Estrone-Sulphate Transport by ABCa11 | ATP [cytosol] + estrone 3-sulfate [cytosol] + H2O [cytosol] → ADP [cytosol] + estrone 3-sulfate [extracellular] + H+ [cytosol] + Pi [cytosol] | several | - | ABCC11 | -
HMR_6129 | estrone 3-sulfate [extracellular] + HCO3- [cytosol] → estrone 3-sulfate [cytosol] + HCO3- [extracellular] | several | - | SLCO3A1 or SLCO1A2 or SLCO2B1 or SLCO4A1 or SLCO1C1 or SLCO1B2 | -
HMR_6127 | HCO3- [cytosol] + leukotriene C4 [extracellular] + S-glutathionyl-2-4-dinitrobenzene [cytosol] ⇌ HCO3- [extracellular] + leukotriene C4 [cytosol] + S-glutathionyl-2-4-dinitrobenzene [extracellular] | several | - | SLCO1B2 | 14579113, 11076396
HMR_6128 | HCO3- [cytosol] + leukotriene C4 [extracellular] + S-glutathionyl-ethacrynic acid [cytosol] ⇌ HCO3- [extracellular] + leukotriene C4 [cytosol] + S-glutathionyl-ethacrynic acid [extracellular] | several | - | SLCO1B2 | 14579113, 11076396
HMR_6133 | dehydroepiandrosterone sulfate [extracellular] + glutathionyl-leukotriene C4 [cytosol] + HCO3- [cytosol] ⇌ dehydroepiandrosterone sulfate [cytosol] + glutathionyl-leukotriene C4 [extracellular] + HCO3- [extracellular] | several | - | SLCO1B2 | 14579113, 11076396
HMR_6134 | dehydroepiandrosterone sulfate [extracellular] + HCO3- [cytosol] + S-glutathionyl-2-4-dinitrobenzene [cytosol] ⇌ dehydroepiandrosterone sulfate [cytosol] + HCO3- [extracellular] + S-glutathionyl-2-4-dinitrobenzene [extracellular] | several | - | SLCO1B2 | 14579113, 11076396
HMR_6135 | dehydroepiandrosterone sulfate [extracellular] + HCO3- [cytosol] + S-glutathionyl-ethacrynic acid [cytosol] ⇌ dehydroepiandrosterone sulfate [cytosol] + HCO3- [extracellular] + S-glutathionyl-ethacrynic acid [extracellular] | several | - | SLCO1B2 | 14579113, 11076396
HMR_7951 | dehydroepiandrosterone sulfate [cytosol] ⇌ dehydroepiandrosterone sulfate [endoplasmic reticulum] | several | - | - | -
DHEASABCCte: Dhea Transport by ABCa11 | ATP [cytosol] + dehydroepiandrosterone sulfate [cytosol] + H2O [cytosol] → ADP [cytosol] + dehydroepiandrosterone sulfate [extracellular] + H+ [cytosol] + Pi [cytosol] | several | - | ABCC11 | -
HMR_6249 | dehydroepiandrosterone sulfate [extracellular] → dehydroepiandrosterone sulfate [cytosol] | several | - | ABCC11 or SLCO2B1 | 12883891, 12856180, 11023036, 1554704, 18021224, 4553030, 793184, 8725559, 8781017, 12739169
HMR_8847 | dehydroepiandrosterone sulfate [extracellular] + HCO3- [cytosol] → dehydroepiandrosterone sulfate [cytosol] + HCO3- [extracellular] | several | - | SLCO1A2 or SLCO2B1 or SLCO1B2 | -
HMR_6139 | glutathionyl-leukotriene C4 [cytosol] + HCO3- [cytosol] + LTD4 [extracellular] ⇌ glutathionyl-leukotriene C4 [extracellular] + HCO3- [extracellular] + LTD4 [cytosol] | several | - | SLCO1B2 | 14579113, 11076396
HMR_6145 | glutathionyl-leukotriene C4 [cytosol] + HCO3- [cytosol] + thromboxane B2 [extracellular] ⇌ glutathionyl-leukotriene C4 [extracellular] + HCO3- [extracellular] + thromboxane B2 [cytosol] | several | - | SLCO1B2 | 14579113, 11076396
HMR_6148 | glutathionyl-leukotriene C4 [cytosol] + HCO3- [cytosol] + leukotriene A4 [extracellular] ⇌ glutathionyl-leukotriene C4 [extracellular] + HCO3- [extracellular] + leukotriene A4 [cytosol] | several | - | SLCO1B2 | 14579113, 11076396
HMR_6151 | glutathionyl-leukotriene C4 [cytosol] + HCO3- [cytosol] + leukotriene B4 [extracellular] ⇌ glutathionyl-leukotriene C4 [extracellular] + HCO3- [extracellular] + leukotriene B4 [cytosol] | several | - | SLCO1B2 | 14579113, 11076396
HMR_6154 | glutathionyl-leukotriene C4 [cytosol] + HCO3- [cytosol] + leukotriene E4 [extracellular] ⇌ glutathionyl-leukotriene C4 [extracellular] + HCO3- [extracellular] + leukotriene E4 [cytosol] | several | - | SLCO1B2 | 14579113, 11076396
HMR_6157 | glutathionyl-leukotriene C4 [cytosol] + HCO3- [cytosol] + leukotriene F4 [extracellular] ⇌ glutathionyl-leukotriene C4 [extracellular] + HCO3- [extracellular] + leukotriene F4 [cytosol] | several | - | SLCO1B2 | 14579113, 11076396
HMR_6163 | glutathionyl-leukotriene C4 [cytosol] + HCO3- [cytosol] + prostaglandin A1 [extracellular] ⇌ glutathionyl-leukotriene C4 [extracellular] + HCO3- [extracellular] + prostaglandin A1 [cytosol] | several | - | SLCO1B2 | 14579113, 11076396
HMR_6166 | glutathionyl-leukotriene C4 [cytosol] + HCO3- [cytosol] + prostaglandin A2 [extracellular] ⇌ glutathionyl-leukotriene C4 [extracellular] + HCO3- [extracellular] + prostaglandin A2 [cytosol] | several | - | SLCO1B2 | 14579113, 11076396
HMR_6169 | glutathionyl-leukotriene C4 [cytosol] + HCO3- [cytosol] + prostaglandin B1 [extracellular] ⇌ glutathionyl-leukotriene C4 [extracellular] + HCO3- [extracellular] + prostaglandin B1 [cytosol] | several | - | SLCO1B2 | 14579113, 11076396
HMR_6172 | glutathionyl-leukotriene C4 [cytosol] + HCO3- [cytosol] + prostaglandin B2 [extracellular] ⇌ glutathionyl-leukotriene C4 [extracellular] + HCO3- [extracellular] + prostaglandin B2 [cytosol] | several | - | SLCO1B2 | 14579113, 11076396
HMR_6175 | glutathionyl-leukotriene C4 [cytosol] + HCO3- [cytosol] + prostaglandin C1 [extracellular] ⇌ glutathionyl-leukotriene C4 [extracellular] + HCO3- [extracellular] + prostaglandin C1 [cytosol] | several | - | SLCO1B2 | 14579113, 11076396
HMR_6178 | glutathionyl-leukotriene C4 [cytosol] + HCO3- [cytosol] + prostaglandin C2 [extracellular] ⇌ glutathionyl-leukotriene C4 [extracellular] + HCO3- [extracellular] + prostaglandin C2 [cytosol] | several | - | SLCO1B2 | 14579113, 11076396
HMR_6181 | glutathionyl-leukotriene C4 [cytosol] + HCO3- [cytosol] + prostaglandin D1 [extracellular] ⇌ glutathionyl-leukotriene C4 [extracellular] + HCO3- [extracellular] + prostaglandin D1 [cytosol] | several | - | SLCO1B2 | 14579113, 11076396
HMR_6184 | glutathionyl-leukotriene C4 [cytosol] + HCO3- [cytosol] + prostaglandin D2 [extracellular] ⇌ glutathionyl-leukotriene C4 [extracellular] + HCO3- [extracellular] + prostaglandin D2 [cytosol] | several | - | SLCO1B2 | 14579113, 11076396
HMR_6187 | glutathionyl-leukotriene C4 [cytosol] + HCO3- [cytosol] + prostaglandin D3 [extracellular] ⇌ glutathionyl-leukotriene C4 [extracellular] + HCO3- [extracellular] + prostaglandin D3 [cytosol] | several | - | SLCO1B2 | 14579113, 11076396
HMR_6190 | glutathionyl-leukotriene C4 [cytosol] + HCO3- [cytosol] + prostaglandin E1 [extracellular] ⇌ glutathionyl-leukotriene C4 [extracellular] + HCO3- [extracellular] + prostaglandin E1 [cytosol] | several | - | SLCO1B2 | 14579113, 11076396
HMR_6193 | glutathionyl-leukotriene C4 [cytosol] + HCO3- [cytosol] + prostaglandin E3 [extracellular] ⇌ glutathionyl-leukotriene C4 [extracellular] + HCO3- [extracellular] + prostaglandin E3 [cytosol] | several | - | SLCO1B2 | 14579113, 11076396
HMR_6196 | glutathionyl-leukotriene C4 [cytosol] + HCO3- [cytosol] + prostaglandin F1alpha [extracellular] ⇌ glutathionyl-leukotriene C4 [extracellular] + HCO3- [extracellular] + prostaglandin F1alpha [cytosol] | several | - | SLCO1B2 | 14579113, 11076396
HMR_6199 | glutathionyl-leukotriene C4 [cytosol] + HCO3- [cytosol] + prostaglandin F2alpha [extracellular] ⇌ glutathionyl-leukotriene C4 [extracellular] + HCO3- [extracellular] + prostaglandin F2alpha [cytosol] | several | - | SLCO1B2 | 14579113, 11076396
HMR_6202 | glutathionyl-leukotriene C4 [cytosol] + HCO3- [cytosol] + prostaglandin F2beta [extracellular] ⇌ glutathionyl-leukotriene C4 [extracellular] + HCO3- [extracellular] + prostaglandin F2beta [cytosol] | several | - | SLCO1B2 | 14579113, 11076396
HMR_6205 | glutathionyl-leukotriene C4 [cytosol] + HCO3- [cytosol] + prostaglandin G2 [extracellular] ⇌ glutathionyl-leukotriene C4 [extracellular] + HCO3- [extracellular] + prostaglandin G2 [cytosol] | several | - | SLCO1B2 | 14579113, 11076396
HMR_6208 | glutathionyl-leukotriene C4 [cytosol] + HCO3- [cytosol] + prostaglandin H2 [extracellular] ⇌ glutathionyl-leukotriene C4 [extracellular] + HCO3- [extracellular] + prostaglandin H2 [cytosol] | several | - | SLCO1B2 | 14579113, 11076396
HMR_6211 | glutathionyl-leukotriene C4 [cytosol] + HCO3- [cytosol] + prostaglandin I2 [extracellular] ⇌ glutathionyl-leukotriene C4 [extracellular] + HCO3- [extracellular] + prostaglandin I2 [cytosol] | several | - | SLCO1B2 | 14579113, 11076396
HMR_6140 | HCO3- [cytosol] + LTD4 [extracellular] + S-glutathionyl-2-4-dinitrobenzene [cytosol] ⇌ HCO3- [extracellular] + LTD4 [cytosol] + S-glutathionyl-2-4-dinitrobenzene [extracellular] | several | - | SLCO1B2 | 14579113, 11076396
HMR_6141 | HCO3- [cytosol] + LTD4 [extracellular] + S-glutathionyl-ethacrynic acid [cytosol] ⇌ HCO3- [extracellular] + LTD4 [cytosol] + S-glutathionyl-ethacrynic acid [extracellular] | several | - | SLCO1B2 | 14579113, 11076396
HMR_6146 | HCO3- [cytosol] + S-glutathionyl-2-4-dinitrobenzene [cytosol] + thromboxane B2 [extracellular] ⇌ HCO3- [extracellular] + S-glutathionyl-2-4-dinitrobenzene [extracellular] + thromboxane B2 [cytosol] | several | - | SLCO1B2 | 14579113, 11076396
HMR_6147 | HCO3- [cytosol] + S-glutathionyl-ethacrynic acid [cytosol] + thromboxane B2 [extracellular] ⇌ HCO3- [extracellular] + S-glutathionyl-ethacrynic acid [extracellular] + thromboxane B2 [cytosol] | several | - | SLCO1B2 | 14579113, 11076396
HMR_6149 | HCO3- [cytosol] + leukotriene A4 [extracellular] + S-glutathionyl-2-4-dinitrobenzene [cytosol] ⇌ HCO3- [extracellular] + leukotriene A4 [cytosol] + S-glutathionyl-2-4-dinitrobenzene [extracellular] | several | - | SLCO1B2 | 14579113, 11076396
HMR_6150 | HCO3- [cytosol] + leukotriene A4 [extracellular] + S-glutathionyl-ethacrynic acid [cytosol] ⇌ HCO3- [extracellular] + leukotriene A4 [cytosol] + S-glutathionyl-ethacrynic acid [extracellular] | several | - | SLCO1B2 | 14579113, 11076396
HMR_6152 | HCO3- [cytosol] + leukotriene B4 [extracellular] + S-glutathionyl-2-4-dinitrobenzene [cytosol] ⇌ HCO3- [extracellular] + leukotriene B4 [cytosol] + S-glutathionyl-2-4-dinitrobenzene [extracellular] | several | - | SLCO1B2 | 14579113, 11076396
HMR_6153 | HCO3- [cytosol] + leukotriene B4 [extracellular] + S-glutathionyl-ethacrynic acid [cytosol] ⇌ HCO3- [extracellular] + leukotriene B4 [cytosol] + S-glutathionyl-ethacrynic acid [extracellular] | several | - | SLCO1B2 | 14579113, 11076396
HMR_6155 | HCO3- [cytosol] + leukotriene E4 [extracellular] + S-glutathionyl-2-4-dinitrobenzene [cytosol] ⇌ HCO3- [extracellular] + leukotriene E4 [cytosol] + S-glutathionyl-2-4-dinitrobenzene [extracellular] | several | - | SLCO1B2 | 14579113, 11076396
HMR_6156 | HCO3- [cytosol] + leukotriene E4 [extracellular] + S-glutathionyl-ethacrynic acid [cytosol] ⇌ HCO3- [extracellular] + leukotriene E4 [cytosol] + S-glutathionyl-ethacrynic acid [extracellular] | several | - | SLCO1B2 | 14579113, 11076396
HMR_6158 | HCO3- [cytosol] + leukotriene F4 [extracellular] + S-glutathionyl-2-4-dinitrobenzene [cytosol] ⇌ HCO3- [extracellular] + leukotriene F4 [cytosol] + S-glutathionyl-2-4-dinitrobenzene [extracellular] | several | - | SLCO1B2 | 14579113, 11076396
HMR_6159 | HCO3- [cytosol] + leukotriene F4 [extracellular] + S-glutathionyl-ethacrynic acid [cytosol] ⇌ HCO3- [extracellular] + leukotriene F4 [cytosol] + S-glutathionyl-ethacrynic acid [extracellular] | several | - | SLCO1B2 | 14579113, 11076396
HMR_6164 | HCO3- [cytosol] + prostaglandin A1 [extracellular] + S-glutathionyl-2-4-dinitrobenzene [cytosol] ⇌ HCO3- [extracellular] + prostaglandin A1 [cytosol] + S-glutathionyl-2-4-dinitrobenzene [extracellular] | several | - | SLCO1B2 | 14579113, 11076396
HMR_6165 | HCO3- [cytosol] + prostaglandin A1 [extracellular] + S-glutathionyl-ethacrynic acid [cytosol] ⇌ HCO3- [extracellular] + prostaglandin A1 [cytosol] + S-glutathionyl-ethacrynic acid [extracellular] | several | - | SLCO1B2 | 14579113, 11076396
HMR_6167 | HCO3- [cytosol] + prostaglandin A2 [extracellular] + S-glutathionyl-2-4-dinitrobenzene [cytosol] ⇌ HCO3- [extracellular] + prostaglandin A2 [cytosol] + S-glutathionyl-2-4-dinitrobenzene [extracellular] | several | - | SLCO1B2 | 14579113, 11076396
HMR_6168 | HCO3- [cytosol] + prostaglandin A2 [extracellular] + S-glutathionyl-ethacrynic acid [cytosol] ⇌ HCO3- [extracellular] + prostaglandin A2 [cytosol] + S-glutathionyl-ethacrynic acid [extracellular] | several | - | SLCO1B2 | 14579113, 11076396
HMR_6170 | HCO3- [cytosol] + prostaglandin B1 [extracellular] + S-glutathionyl-2-4-dinitrobenzene [cytosol] ⇌ HCO3- [extracellular] + prostaglandin B1 [cytosol] + S-glutathionyl-2-4-dinitrobenzene [extracellular] | several | - | SLCO1B2 | 14579113, 11076396
HMR_6171 | HCO3- [cytosol] + prostaglandin B1 [extracellular] + S-glutathionyl-ethacrynic acid [cytosol] ⇌ HCO3- [extracellular] + prostaglandin B1 [cytosol] + S-glutathionyl-ethacrynic acid [extracellular] | several | - | SLCO1B2 | 14579113, 11076396
HMR_6173 | HCO3- [cytosol] + prostaglandin B2 [extracellular] + S-glutathionyl-2-4-dinitrobenzene [cytosol] ⇌ HCO3- [extracellular] + prostaglandin B2 [cytosol] + S-glutathionyl-2-4-dinitrobenzene [extracellular] | several | - | SLCO1B2 | 14579113, 11076396
HMR_6174 | HCO3- [cytosol] + prostaglandin B2 [extracellular] + S-glutathionyl-ethacrynic acid [cytosol] ⇌ HCO3- [extracellular] + prostaglandin B2 [cytosol] + S-glutathionyl-ethacrynic acid [extracellular] | several | - | SLCO1B2 | 14579113, 11076396
HMR_6176 | HCO3- [cytosol] + prostaglandin C1 [extracellular] + S-glutathionyl-2-4-dinitrobenzene [cytosol] ⇌ HCO3- [extracellular] + prostaglandin C1 [cytosol] + S-glutathionyl-2-4-dinitrobenzene [extracellular] | several | - | SLCO1B2 | 14579113, 11076396
HMR_6177 | HCO3- [cytosol] + prostaglandin C1 [extracellular] + S-glutathionyl-ethacrynic acid [cytosol] ⇌ HCO3- [extracellular] + prostaglandin C1 [cytosol] + S-glutathionyl-ethacrynic acid [extracellular] | several | - | SLCO1B2 | 14579113, 11076396
HMR_6179 | HCO3- [cytosol] + prostaglandin C2 [extracellular] + S-glutathionyl-2-4-dinitrobenzene [cytosol] ⇌ HCO3- [extracellular] + prostaglandin C2 [cytosol] + S-glutathionyl-2-4-dinitrobenzene [extracellular] | several | - | SLCO1B2 | 14579113, 11076396
HMR_6180 | HCO3- [cytosol] + prostaglandin C2 [extracellular] + S-glutathionyl-ethacrynic acid [cytosol] ⇌ HCO3- [extracellular] + prostaglandin C2 [cytosol] + S-glutathionyl-ethacrynic acid [extracellular] | several | - | SLCO1B2 | 14579113, 11076396
HMR_6182 | HCO3- [cytosol] + prostaglandin D1 [extracellular] + S-glutathionyl-2-4-dinitrobenzene [cytosol] ⇌ HCO3- [extracellular] + prostaglandin D1 [cytosol] + S-glutathionyl-2-4-dinitrobenzene [extracellular] | several | - | SLCO1B2 | 14579113, 11076396
HMR_6183 | HCO3- [cytosol] + prostaglandin D1 [extracellular] + S-glutathionyl-ethacrynic acid [cytosol] ⇌ HCO3- [extracellular] + prostaglandin D1 [cytosol] + S-glutathionyl-ethacrynic acid [extracellular] | several | - | SLCO1B2 | 14579113, 11076396
HMR_6185 | HCO3- [cytosol] + prostaglandin D2 [extracellular] + S-glutathionyl-2-4-dinitrobenzene [cytosol] ⇌ HCO3- [extracellular] + prostaglandin D2 [cytosol] + S-glutathionyl-2-4-dinitrobenzene [extracellular] | several | - | SLCO1B2 | 14579113, 11076396
HMR_6186 | HCO3- [cytosol] + prostaglandin D2 [extracellular] + S-glutathionyl-ethacrynic acid [cytosol] ⇌ HCO3- [extracellular] + prostaglandin D2 [cytosol] + S-glutathionyl-ethacrynic acid [extracellular] | several | - | SLCO1B2 | 14579113, 11076396
HMR_6188 | HCO3- [cytosol] + prostaglandin D3 [extracellular] + S-glutathionyl-2-4-dinitrobenzene [cytosol] ⇌ HCO3- [extracellular] + prostaglandin D3 [cytosol] + S-glutathionyl-2-4-dinitrobenzene [extracellular] | several | - | SLCO1B2 | 14579113, 11076396
HMR_6189 | HCO3- [cytosol] + prostaglandin D3 [extracellular] + S-glutathionyl-ethacrynic acid [cytosol] ⇌ HCO3- [extracellular] + prostaglandin D3 [cytosol] + S-glutathionyl-ethacrynic acid [extracellular] | several | - | SLCO1B2 | 14579113, 11076396
HMR_6191 | HCO3- [cytosol] + prostaglandin E1 [extracellular] + S-glutathionyl-2-4-dinitrobenzene [cytosol] ⇌ HCO3- [extracellular] + prostaglandin E1 [cytosol] + S-glutathionyl-2-4-dinitrobenzene [extracellular] | several | - | SLCO1B2 | 14579113, 11076396
HMR_6192 | HCO3- [cytosol] + prostaglandin E1 [extracellular] + S-glutathionyl-ethacrynic acid [cytosol] ⇌ HCO3- [extracellular] + prostaglandin E1 [cytosol] + S-glutathionyl-ethacrynic acid [extracellular] | several | - | SLCO1B2 | 14579113, 11076396
HMR_6194 | HCO3- [cytosol] + prostaglandin E3 [extracellular] + S-glutathionyl-2-4-dinitrobenzene [cytosol] ⇌ HCO3- [extracellular] + prostaglandin E3 [cytosol] + S-glutathionyl-2-4-dinitrobenzene [extracellular] | several | - | SLCO1B2 | 14579113, 11076396
HMR_6195 | HCO3- [cytosol] + prostaglandin E3 [extracellular] + S-glutathionyl-ethacrynic acid [cytosol] ⇌ HCO3- [extracellular] + prostaglandin E3 [cytosol] + S-glutathionyl-ethacrynic acid [extracellular] | several | - | SLCO1B2 | 14579113, 11076396
HMR_6197 | HCO3- [cytosol] + prostaglandin F1alpha [extracellular] + S-glutathionyl-2-4-dinitrobenzene [cytosol] ⇌ HCO3- [extracellular] + prostaglandin F1alpha [cytosol] + S-glutathionyl-2-4-dinitrobenzene [extracellular] | several | - | SLCO1B2 | 14579113, 11076396
HMR_6198 | HCO3- [cytosol] + prostaglandin F1alpha [extracellular] + S-glutathionyl-ethacrynic acid [cytosol] ⇌ HCO3- [extracellular] + prostaglandin F1alpha [cytosol] + S-glutathionyl-ethacrynic acid [extracellular] | several | - | SLCO1B2 | 14579113, 11076396
HMR_6200 | HCO3- [cytosol] + prostaglandin F2alpha [extracellular] + S-glutathionyl-2-4-dinitrobenzene [cytosol] ⇌ HCO3- [extracellular] + prostaglandin F2alpha [cytosol] + S-glutathionyl-2-4-dinitrobenzene [extracellular] | several | - | SLCO1B2 | 14579113, 11076396
HMR_6201 | HCO3- [cytosol] + prostaglandin F2alpha [extracellular] + S-glutathionyl-ethacrynic acid [cytosol] ⇌ HCO3- [extracellular] + prostaglandin F2alpha [cytosol] + S-glutathionyl-ethacrynic acid [extracellular] | several | - | SLCO1B2 | 14579113, 11076396
HMR_6203 | HCO3- [cytosol] + prostaglandin F2beta [extracellular] + S-glutathionyl-2-4-dinitrobenzene [cytosol] ⇌ HCO3- [extracellular] + prostaglandin F2beta [cytosol] + S-glutathionyl-2-4-dinitrobenzene [extracellular] | several | - | SLCO1B2 | 14579113, 11076396
HMR_6204 | HCO3- [cytosol] + prostaglandin F2beta [extracellular] + S-glutathionyl-ethacrynic acid [cytosol] ⇌ HCO3- [extracellular] + prostaglandin F2beta [cytosol] + S-glutathionyl-ethacrynic acid [extracellular] | several | - | SLCO1B2 | 14579113, 11076396
HMR_6206 | HCO3- [cytosol] + prostaglandin G2 [extracellular] + S-glutathionyl-2-4-dinitrobenzene [cytosol] ⇌ HCO3- [extracellular] + prostaglandin G2 [cytosol] + S-glutathionyl-2-4-dinitrobenzene [extracellular] | several | - | SLCO1B2 | 14579113, 11076396
HMR_6207 | HCO3- [cytosol] + prostaglandin G2 [extracellular] + S-glutathionyl-ethacrynic acid [cytosol] ⇌ HCO3- [extracellular] + prostaglandin G2 [cytosol] + S-glutathionyl-ethacrynic acid [extracellular] | several | - | SLCO1B2 | 14579113, 11076396
HMR_6209 | HCO3- [cytosol] + prostaglandin H2 [extracellular] + S-glutathionyl-2-4-dinitrobenzene [cytosol] ⇌ HCO3- [extracellular] + prostaglandin H2 [cytosol] + S-glutathionyl-2-4-dinitrobenzene [extracellular] | several | - | SLCO1B2 | 14579113, 11076396
HMR_6210 | HCO3- [cytosol] + prostaglandin H2 [extracellular] + S-glutathionyl-ethacrynic acid [cytosol] ⇌ HCO3- [extracellular] + prostaglandin H2 [cytosol] + S-glutathionyl-ethacrynic acid [extracellular] | several | - | SLCO1B2 | 14579113, 11076396
HMR_6212 | HCO3- [cytosol] + prostaglandin I2 [extracellular] + S-glutathionyl-2-4-dinitrobenzene [cytosol] ⇌ HCO3- [extracellular] + prostaglandin I2 [cytosol] + S-glutathionyl-2-4-dinitrobenzene [extracellular] | several | - | SLCO1B2 | 14579113, 11076396
HMR_6213 | HCO3- [cytosol] + prostaglandin I2 [extracellular] + S-glutathionyl-ethacrynic acid [cytosol] ⇌ HCO3- [extracellular] + prostaglandin I2 [cytosol] + S-glutathionyl-ethacrynic acid [extracellular] | several | - | SLCO1B2 | 14579113, 11076396
HMR_6221 | GSH [cytosol] + HCO3- [cytosol] + leukotriene A4 [extracellular] ⇌ GSH [extracellular] + HCO3- [extracellular] + leukotriene A4 [cytosol] | several | - | SLCO2A1 | 11076394, 11076396, 14579113
HMR_6222 | GSH [cytosol] + HCO3- [cytosol] + leukotriene B4 [extracellular] ⇌ GSH [extracellular] + HCO3- [extracellular] + leukotriene B4 [cytosol] | several | - | SLCO2A1 | 11076394, 11076396, 14579113
HMR_6223 | GSH [cytosol] + HCO3- [cytosol] + leukotriene F4 [extracellular] ⇌ GSH [extracellular] + HCO3- [extracellular] + leukotriene F4 [cytosol] | several | - | SLCO2A1 | 11076394, 11076396, 14579113
HMR_6224 | GSH [cytosol] + HCO3- [cytosol] + prostaglandin A1 [extracellular] ⇌ GSH [extracellular] + HCO3- [extracellular] + prostaglandin A1 [cytosol] | several | - | SLCO2A1 | 11076394, 11076396, 14579113
HMR_6225 | GSH [cytosol] + HCO3- [cytosol] + prostaglandin A2 [extracellular] ⇌ GSH [extracellular] + HCO3- [extracellular] + prostaglandin A2 [cytosol] | several | - | SLCO2A1 | 11076394, 11076396, 14579113
HMR_6226 | GSH [cytosol] + HCO3- [cytosol] + prostaglandin B1 [extracellular] ⇌ GSH [extracellular] + HCO3- [extracellular] + prostaglandin B1 [cytosol] | several | - | SLCO2A1 | 11076394, 11076396, 14579113
HMR_6227 | GSH [cytosol] + HCO3- [cytosol] + prostaglandin B2 [extracellular] ⇌ GSH [extracellular] + HCO3- [extracellular] + prostaglandin B2 [cytosol] | several | - | SLCO2A1 | 11076394, 11076396, 14579113
HMR_6228 | GSH [cytosol] + HCO3- [cytosol] + prostaglandin C1 [extracellular] ⇌ GSH [extracellular] + HCO3- [extracellular] + prostaglandin C1 [cytosol] | several | - | SLCO2A1 | 11076394, 11076396, 14579113
HMR_6229 | GSH [cytosol] + HCO3- [cytosol] + prostaglandin C2 [extracellular] ⇌ GSH [extracellular] + HCO3- [extracellular] + prostaglandin C2 [cytosol] | several | - | SLCO2A1 | 11076394, 11076396, 14579113
HMR_6230 | GSH [cytosol] + HCO3- [cytosol] + prostaglandin D1 [extracellular] ⇌ GSH [extracellular] + HCO3- [extracellular] + prostaglandin D1 [cytosol] | several | - | SLCO2A1 | 11076394, 11076396, 14579113
HMR_6231 | GSH [cytosol] + HCO3- [cytosol] + prostaglandin D2 [extracellular] ⇌ GSH [extracellular] + HCO3- [extracellular] + prostaglandin D2 [cytosol] | several | - | SLCO2A1 | 11076394, 11076396, 14579113
HMR_6232 | GSH [cytosol] + HCO3- [cytosol] + prostaglandin D3 [extracellular] ⇌ GSH [extracellular] + HCO3- [extracellular] + prostaglandin D3 [cytosol] | several | - | SLCO2A1 | 11076394, 11076396, 14579113
HMR_6233 | GSH [cytosol] + HCO3- [cytosol] + prostaglandin E1 [extracellular] ⇌ GSH [extracellular] + HCO3- [extracellular] + prostaglandin E1 [cytosol] | several | - | SLCO2A1 | 11076394, 11076396, 14579113
HMR_6234 | GSH [cytosol] + HCO3- [cytosol] + prostaglandin E3 [extracellular] ⇌ GSH [extracellular] + HCO3- [extracellular] + prostaglandin E3 [cytosol] | several | - | SLCO2A1 | 11076394, 11076396, 14579113
HMR_6235 | GSH [cytosol] + HCO3- [cytosol] + prostaglandin F1alpha [extracellular] ⇌ GSH [extracellular] + HCO3- [extracellular] + prostaglandin F1alpha [cytosol] | several | - | SLCO2A1 | 11076394, 11076396, 14579113
HMR_6236 | GSH [cytosol] + HCO3- [cytosol] + prostaglandin F2alpha [extracellular] ⇌ GSH [extracellular] + HCO3- [extracellular] + prostaglandin F2alpha [cytosol] | several | - | SLCO2A1 | 11076394, 11076396, 14579113
HMR_6237 | GSH [cytosol] + HCO3- [cytosol] + prostaglandin F2beta [extracellular] ⇌ GSH [extracellular] + HCO3- [extracellular] + prostaglandin F2beta [cytosol] | several | - | SLCO2A1 | 11076394, 11076396, 14579113
HMR_6238 | GSH [cytosol] + HCO3- [cytosol] + prostaglandin G2 [extracellular] ⇌ GSH [extracellular] + HCO3- [extracellular] + prostaglandin G2 [cytosol] | several | - | SLCO2A1 | 11076394, 11076396, 14579113
HMR_6239 | GSH [cytosol] + HCO3- [cytosol] + prostaglandin H2 [extracellular] ⇌ GSH [extracellular] + HCO3- [extracellular] + prostaglandin H2 [cytosol] | several | - | SLCO2A1 | 11076394, 11076396, 14579113
HMR_6240 | GSH [cytosol] + HCO3- [cytosol] + prostaglandin I2 [extracellular] ⇌ GSH [extracellular] + HCO3- [extracellular] + prostaglandin I2 [cytosol] | several | - | SLCO2A1 | 11076394, 11076396, 14579113
r2315: Resistance-Nodulation-Cell Division (Rnd) Tcdb:2.A.60.1.2 | GSH [cytosol] + HCO3- [cytosol] + 10-HETE [extracellular] ⇌ 10-HETE [cytosol] + GSH [extracellular] + HCO3- [extracellular] | several | - | SLCO2A1 | 11076394, 11076396, 14579113
r2346: Organic Anion Transporter 5 Utilized Transport | 10-HETE [extracellular] ⇌ 10-HETE [cytosol] | several | - | ENSBTAG00000000518 or SLC22A10 or LOC526757 or LOC520237 or ENSBTAG00000050277 | 11023036, 12739169, 12856180, 12883891, 1554704, 18021224, 4553030, 793184, 8725559, 8781017
WHARACHDt: Transport of W-Hydroxyl Arachidonic Acid, Active Transport | 10-HETE [cytosol] + ATP [cytosol] + H2O [cytosol] → ADP [cytosol] + H+ [cytosol] + Pi [cytosol] + 10-HETE [extracellular] | several | - | - | 24653705, 9831619, 5555776, 23104810
r2236: Resistance-Nodulation-Cell Division (Rnd) Tcdb:2.A.60.1.5 | glutathionyl-leukotriene C4 [cytosol] + HCO3- [cytosol] + 10-HETE [extracellular] → 10-HETE [cytosol] + glutathionyl-leukotriene C4 [extracellular] + HCO3- [extracellular] | several | - | SLCO1B2 | 11076396, 14579113
WHARACHDtd: Transport of W-Hydroxyl Arachidonic Acid, Diffusion | 10-HETE [cytosol] ⇌ 10-HETE [extracellular] | several | - | - | -
r2237: Resistance-Nodulation-Cell Division (Rnd) Tcdb:2.A.60.1.5 | HCO3- [cytosol] + S-glutathionyl-2-4-dinitrobenzene [cytosol] + 10-HETE [extracellular] → 10-HETE [cytosol] + HCO3- [extracellular] + S-glutathionyl-2-4-dinitrobenzene [extracellular] | several | - | SLCO1B2 | 11076396, 14579113
NAHCO3_HCLt: Bicarbonate Transport (HCl/ (Hcl/NaHCO3 Exchange) | chloride [cytosol] + H+ [cytosol] + HCO3- [extracellular] + Na+ [extracellular] ⇌ chloride [extracellular] + H+ [extracellular] + HCO3- [cytosol] + Na+ [cytosol] | several | - | SLC4A10 or SLC4A8 | 14722772
HMR_4956 | 2 chloride [extracellular] + K+ [extracellular] + Na+ [extracellular] → 2 chloride [cytosol] + K+ [cytosol] + Na+ [cytosol] | several | - | SLC12A2 or SLC12A1 | 12739168, 8640224
HMR_5990 | chloride [cytosol] + K+ [cytosol] → chloride [extracellular] + K+ [extracellular] | several | - | SLC12A7 or SLC12A5 or SLC12A6 or SLC12A4 or ENSBTAG00000049547 | 12739168, 8663127
HMR_5454 | chloride [extracellular] + 2 Na+ [extracellular] + taurine [extracellular] → chloride [cytosol] + 2 Na+ [cytosol] + taurine [cytosol] | several | - | SLC6A6 | 12719981
BALAPAT1tc2: Transport of 3-Ureidopropionate | chloride [extracellular] + 2 Na+ [extracellular] + 3-ureidopropionate [extracellular] ⇌ 3-ureidopropionate [cytosol] + chloride [cytosol] + 2 Na+ [cytosol] | several | - | - | -
BALABETAtc2: Transport of 3-Ureidopropionate | H+ [extracellular] + 3-ureidopropionate [extracellular] ⇌ 3-ureidopropionate [cytosol] + H+ [cytosol] | several | - | - | -
CALAtr: Transport of 3-Ureidopropionate | 3-ureidopropionate [extracellular] ⇌ 3-ureidopropionate [cytosol] | several | - | - | -
BETBGTtc: Betaine Transport by Bgt | betaine [extracellular] + chloride [extracellular] + Na+ [extracellular] ⇌ betaine [cytosol] + chloride [cytosol] + Na+ [cytosol] | several | - | SLC6A12 | -
HMR_8890 | betaine [cytosol] ⇌ betaine [mitochondria] | several | - | - | -
GABABGTtc: GABA Transport by Bgt | 4-aminobutyrate [extracellular] + chloride [extracellular] + Na+ [extracellular] ⇌ 4-aminobutyrate [cytosol] + chloride [cytosol] + Na+ [cytosol] | several | - | SLC6A12 | -
HMR_7738 | 3 4-aminobutyrate [cytosol] + ATP [cytosol] + H2O [cytosol] → 3 4-aminobutyrate [extracellular] + ADP [cytosol] + H+ [cytosol] + Pi [cytosol] | several | - | SLC32A1 | -
HMR_4691 | 4-aminobutyrate [extracellular] + 2 Na+ [extracellular] → 4-aminobutyrate [cytosol] + 2 Na+ [cytosol] | several | - | SLC6A1 or SLC6A13 or SLC6A12 or SLC6A11 | -
HMR_4692 | 4-aminobutyrate [cytosol] ⇌ 4-aminobutyrate [mitochondria] | several | - | - | -
HMR_8355 | 4-aminobutyrate [cytosol] + H+ [cytosol] ⇌ 4-aminobutyrate [lysosome] + H+ [lysosome] | several | - | SLC36A1 | -